One subsystem of AGORA2 Bacillus atrophaeus Detrick 3, a genome-scale metabolic model of Bacillus atrophaeus Detrick 3, version 2.01: 195 reactions and 203 genes (part 1 of 2).

1. 5-aminosalicylic acid permease
   5-Aminosalicylic Acid (Mesalamine) [extracellular space] ⇌ 5-Aminosalicylic Acid (Mesalamine) [cytosol]

2. Transport of 4-Aminobutyrate  via Proton Symport, Reversible
   4-Aminobutanoate [extracellular space] + H+ [extracellular space] ⇌ 4-Aminobutanoate [cytosol] + H+ [cytosol]
   Genes: BATRDET3_RS18975

3. N-Acetyl-5-Aminosalicylic Acid permease
   N-Acetyl-5-Aminosalicylic Acid [cytosol] ⇌ N-Acetyl-5-Aminosalicylic Acid [extracellular space]

4. N-Acetyl-D-glucosamine transport via PEP:Pyr PTS, EC 2.7.1.69
   N-acetyl-D-glucosamine [extracellular space] + Phosphoenolpyruvate [cytosol] → N-acetyl-D-glucosamine 6-phosphate(2-) [cytosol] + Pyruvate [cytosol]
   Genes: unknown gene and BATRDET3_RS16155 and BATRDET3_RS18305 and BATRDET3_RS18305

5. N-Acetylisoniazid permease
   N-Acetylisoniazid [cytosol] ⇌ N-Acetylisoniazid [extracellular space]

6. R acetoin diffusion
   (R)-Acetoin [extracellular space] ⇌ (R)-Acetoin [cytosol]

7. acetate transporter
   Acetate [extracellular space] ⇌ Acetate [cytosol]

8. Adenosylcobalamin transport via ABC system
   Adenosylcobalamin [extracellular space] + ATP [cytosol] + H2O [cytosol] → Adenosylcobalamin [cytosol] + ADP [cytosol] + H+ [cytosol] + phosphate [cytosol]
   Genes: 720558.3.1536_55.peg or 720558.3.1537_56.peg or 720558.3.1538_54.peg or 720558.3.3806_55.peg

9. 2-oxoglutarate reversible transport via symport
   2-Oxoglutarate [extracellular space] + H+ [extracellular space] ⇌ 2-Oxoglutarate [cytosol] + H+ [cytosol]
   Genes: BATRDET3_RS19625 or (BATRDET3_RS06145 or BATRDET3_RS04440)

10. L-alanyl-L-aspartate transport via ABC system
   L-alanyl-L-aspartate [extracellular space] + ATP [cytosol] + H2O [cytosol] → ADP [cytosol] + L-alanyl-L-aspartate [cytosol] + H+ [cytosol] + phosphate [cytosol]
   Genes: (BATRDET3_RS17465 or BATRDET3_RS16650 or BATRDET3_RS17415) or (BATRDET3_RS17425 or BATRDET3_RS17450 or BATRDET3_RS16680) or (BATRDET3_RS16675 or BATRDET3_RS17420) or (BATRDET3_RS17460 or BATRDET3_RS17435 or BATRDET3_RS16670)

11. L-alanyl-L-glutamine transport via ABC system
   L-alanyl-L-glutamine [extracellular space] + ATP [cytosol] + H2O [cytosol] → ADP [cytosol] + L-alanyl-L-glutamine [cytosol] + H+ [cytosol] + phosphate [cytosol]
   Genes: (BATRDET3_RS16650 or BATRDET3_RS17415 or BATRDET3_RS17465) or (BATRDET3_RS17450 or BATRDET3_RS16680 or BATRDET3_RS17425) or (BATRDET3_RS16675 or BATRDET3_RS17420) or (BATRDET3_RS17435 or BATRDET3_RS17460 or BATRDET3_RS16670)

12. L-alanyl-L-glutamate transport via ABC system
   L-alanyl-L-glutamate [extracellular space] + ATP [cytosol] + H2O [cytosol] → ADP [cytosol] + L-alanyl-L-glutamate [cytosol] + H+ [cytosol] + phosphate [cytosol]
   Genes: (BATRDET3_RS16650 or BATRDET3_RS17415 or BATRDET3_RS17465) or (BATRDET3_RS17425 or BATRDET3_RS17450 or BATRDET3_RS16680) or (BATRDET3_RS16675 or BATRDET3_RS17420) or (BATRDET3_RS17460 or BATRDET3_RS17435 or BATRDET3_RS16670)

13. L-alanylglycine transport via ABC system
   L-alanylglycine [extracellular space] + ATP [cytosol] + H2O [cytosol] → ADP [cytosol] + L-alanylglycine [cytosol] + H+ [cytosol] + phosphate [cytosol]
   Genes: (BATRDET3_RS17415 or BATRDET3_RS16650 or BATRDET3_RS17465) or (BATRDET3_RS17425 or BATRDET3_RS17450 or BATRDET3_RS16680) or (BATRDET3_RS17420 or BATRDET3_RS16675) or (BATRDET3_RS16670 or BATRDET3_RS17435 or BATRDET3_RS17460)

14. L-alanyl-L-histidine transport via ABC system
   L-alanyl-L-histidine [extracellular space] + ATP [cytosol] + H2O [cytosol] → ADP [cytosol] + L-alanyl-L-histidine [cytosol] + H+ [cytosol] + phosphate [cytosol]
   Genes: (BATRDET3_RS17465 or BATRDET3_RS17415 or BATRDET3_RS16650) or (BATRDET3_RS17425 or BATRDET3_RS17450 or BATRDET3_RS16680) or (BATRDET3_RS16675 or BATRDET3_RS17420) or (BATRDET3_RS16670 or BATRDET3_RS17460 or BATRDET3_RS17435)

15. L-alanyl-L-leucine transport via ABC system
   L-alanyl-L-leucine [extracellular space] + ATP [cytosol] + H2O [cytosol] → ADP [cytosol] + L-alanyl-L-leucine [cytosol] + H+ [cytosol] + phosphate [cytosol]
   Genes: (BATRDET3_RS17415 or BATRDET3_RS16650 or BATRDET3_RS17465) or (BATRDET3_RS17450 or BATRDET3_RS16680 or BATRDET3_RS17425) or (BATRDET3_RS16675 or BATRDET3_RS17420) or (BATRDET3_RS16670 or BATRDET3_RS17460 or BATRDET3_RS17435)

16. Transport of Alanine via Pat4
   L-alanine [extracellular space] ⇌ L-alanine [cytosol]
   Genes: 720558.3.1236.peg or 720558.3.1840.peg

17. L-alanyl-L-threonine transport via ABC system
   L-alanyl-L-threonine [extracellular space] + ATP [cytosol] + H2O [cytosol] → ADP [cytosol] + L-alanyl-L-threonine [cytosol] + H+ [cytosol] + phosphate [cytosol]
   Genes: (BATRDET3_RS17465 or BATRDET3_RS16650 or BATRDET3_RS17415) or (BATRDET3_RS16680 or BATRDET3_RS17450 or BATRDET3_RS17425) or (BATRDET3_RS17420 or BATRDET3_RS16675) or (BATRDET3_RS17460 or BATRDET3_RS17435 or BATRDET3_RS16670)

18. Allatoin transport in via proton symport
   Allantoin [extracellular space] + H+ [extracellular space] ⇌ Allantoin [cytosol] + H+ [cytosol]
   Genes: WP_003326604.1 or BATRDET3_RS10200

19. arbutin transport via PEP:Pyr PTS
   Arbutin [extracellular space] + Phosphoenolpyruvate [cytosol] → Arbutin 6-phosphate [cytosol] + Pyruvate [cytosol]
   Genes: unknown gene and BATRDET3_RS09175 and BATRDET3_RS09175 and BATRDET3_RS16155 and BATRDET3_RS09175

20. L-arabinose transport via ABC system, EC 3.6.3.17
   L-arabinose [extracellular space] + ATP [cytosol] + H2O [cytosol] → ADP [cytosol] + L-arabinose [cytosol] + H+ [cytosol] + phosphate [cytosol]
   Genes: (BATRDET3_RS07690 or BATRDET3_RS09450) or (BATRDET3_RS06670 and unknown gene and BATRDET3_RS06665)

21. L-arabinose transport via proton symport
   L-arabinose [extracellular space] + H+ [extracellular space] ⇌ L-arabinose [cytosol] + H+ [cytosol]
   Genes: BATRDET3_RS05980

22. L arginine transport in via proton symport
   L-arginine [extracellular space] + H+ [extracellular space] → L-arginine [cytosol] + H+ [cytosol]
   Genes: BATRDET3_RS11655 or BATRDET3_RS08660

23. Y+Lat2 Utilized Transport
   L-arginine [extracellular space] + Ornithine [cytosol] ⇌ L-arginine [cytosol] + Ornithine [extracellular space]
   Genes: 720558.3.1518.peg

24. arsenobetaine transport in via ABC system
   Arsenobetaine [extracellular space] + ATP [cytosol] + H2O [cytosol] → ADP [cytosol] + Arsenobetaine [cytosol] + H+ [cytosol] + phosphate [cytosol]
   Genes: unknown gene and BATRDET3_RS13855 and BATRDET3_RS13850

25. arsenobetaine transport in via proton symport
   Arsenobetaine [extracellular space] + H+ [extracellular space] ⇌ Arsenobetaine [cytosol] + H+ [cytosol]
   Genes: BATRDET3_RS12575

26. arsenite transport via diffusion
   arsenite [extracellular space] ⇌ arsenite [cytosol]
   Genes: BATRDET3_RS00440

27. Arsenate transport via permease
   arsenate [extracellular space] ⇌ arsenate [cytosol]
   Genes: BATRDET3_RS00440

28. Aspartate transport via proton symport (2 H) irreversible
   L-aspartate [extracellular space] + 2 H+ [extracellular space] → L-aspartate [cytosol] + 2 H+ [cytosol]
   Genes: BATRDET3_RS00870

29. L-aspartate reversible transport via proton symport
   L-aspartate [extracellular space] + H+ [extracellular space] ⇌ L-aspartate [cytosol] + H+ [cytosol]
   Genes: (BATRDET3_RS14165 and unknown gene) or BATRDET3_RS18010

30. Transport of (R)-3-hydroxybutanoate [extraorganism-cytosol](passive)
   (R)-3-hydroxybutyrate [extracellular space] ⇌ (R)-3-hydroxybutyrate [cytosol]
   Genes: BATRDET3_RS09310

31. Biotin transport via ABC system
   ATP [cytosol] + Biotin [extracellular space] + H2O [cytosol] → ADP [cytosol] + Biotin [cytosol] + H+ [cytosol] + phosphate [cytosol]
   Genes: 720558.3.1674_16.peg

32. butanesulfonate transport via ABC system
   ATP [cytosol] + butanesulfonate [extracellular space] + H2O [cytosol] → ADP [cytosol] + butanesulfonate [cytosol] + H+ [cytosol] + phosphate [cytosol]
   Genes: BATRDET3_RS11995 and BATRDET3_RS11990 and BATRDET3_RS11985

33. Benzamide transport via proton symport
   Benzamide [extracellular space] + H+ [extracellular space] ⇌ Benzamide [cytosol] + H+ [cytosol]

34. beta-glucuronidase reaction product export Benzoate
   benzoate [cytosol] → benzoate [extracellular space]

35. Calcium transport via proton antiport, irreversible
   calcium(2+) [extracellular space] + H+ [cytosol] → calcium(2+) [cytosol] + H+ [extracellular space]
   Genes: WP_004430481.1 or BATRDET3_RS18405

36. Cob(1)alamin transport via ABC system, EC 3.6.3.33
   ATP [cytosol] + Cob(I)alamin [extracellular space] + H2O [cytosol] → ADP [cytosol] + Cob(I)alamin [cytosol] + H+ [cytosol] + phosphate [cytosol]
   Genes: BATRDET3_RS07405 and BATRDET3_RS07410 and BATRDET3_RS07415 and unknown gene

37. Cob(II)alamin transport via ABC system
   ATP [cytosol] + Cob(II)alamin [extracellular space] + H2O [cytosol] → ADP [cytosol] + Cob(II)alamin [cytosol] + H+ [cytosol] + phosphate [cytosol]
   Genes: BATRDET3_RS07410 and BATRDET3_RS07405 and BATRDET3_RS07415

38. cadmium transport out via ABC system, EC 3.6.3.3, 3.6.3.46
   ATP [cytosol] + Cadmium [cytosol] + H2O [cytosol] → ADP [cytosol] + Cadmium [extracellular space] + H+ [cytosol] + phosphate [cytosol]
   Genes: BATRDET3_RS09625 or BATRDET3_RS09630 or BATRDET3_RS16190

39. cellobiose transport via PEPPyr PTS
   cellobiose [extracellular space] + Phosphoenolpyruvate [cytosol] → 6-Phospho-beta-D-glucosyl-(1,4)-D-glucose [cytosol] + Pyruvate [cytosol]
   Genes: ((BATRDET3_RS06200 or BATRDET3_RS11245) and (BATRDET3_RS11145 or licC [WP_003326350.1] or WP_003325266.1 or BATRDET3_RS11250 or WP_013390690.1 or BATRDET3_RS06195)) or (BATRDET3_RS06205 or BATRDET3_RS11255)

40. L-cysteinylglycine transport via ABC system
   ATP [cytosol] + L-cysteinylglycine [extracellular space] + H2O [cytosol] → ADP [cytosol] + L-cysteinylglycine [cytosol] + H+ [cytosol] + phosphate [cytosol]
   Genes: (BATRDET3_RS17465 or BATRDET3_RS16650 or BATRDET3_RS17415) or (BATRDET3_RS17425 or BATRDET3_RS17450 or BATRDET3_RS16680) or (BATRDET3_RS16675 or BATRDET3_RS17420) or (BATRDET3_RS16670 or BATRDET3_RS17435 or BATRDET3_RS17460)

41. choline transport via ABC system
   ATP [cytosol] + Choline [extracellular space] + H2O [cytosol] → ADP [cytosol] + Choline [cytosol] + H+ [cytosol] + phosphate [cytosol]
   Genes: (BATRDET3_RS06100 or BATRDET3_RS09520) and (BATRDET3_RS06105 or BATRDET3_RS09525) and (BATRDET3_RS06090 or BATRDET3_RS09510) and (BATRDET3_RS06095 or BATRDET3_RS09515)

42. Choline ABC transport
   ATP [cytosol] + Choline sulfate [extracellular space] + H2O [cytosol] → ADP [cytosol] + Choline sulfate [cytosol] + H+ [cytosol] + phosphate [cytosol]
   Genes: (BATRDET3_RS06100 or BATRDET3_RS09520) and (BATRDET3_RS06090 or BATRDET3_RS09510) and (BATRDET3_RS09525 or BATRDET3_RS06105) and (BATRDET3_RS09515 or BATRDET3_RS06095)

43. citrate transport in via proton symport
   Citrate [extracellular space] + H+ [extracellular space] → Citrate [cytosol] + H+ [cytosol]
   Genes: WP_003326279.1 or WP_003328619.1

44. CO2 Transporter via Diffusion
   CO2 [extracellular space] ⇌ CO2 [cytosol]

45. cobalt transport in/out via permease (no H+)
   Co2+ [cytosol] ⇌ Co2+ [extracellular space]
   Genes: BATRDET3_RS02700 or WP_004430503.1 or BATRDET3_RS18445

46. L-carnitine transport via ABC system
   ATP [cytosol] + L-Carnitine [extracellular space] + H2O [cytosol] → ADP [cytosol] + L-Carnitine [cytosol] + H+ [cytosol] + phosphate [cytosol]
   Genes: (BATRDET3_RS09515 or BATRDET3_RS06095) and (BATRDET3_RS06100 or BATRDET3_RS09520) and (BATRDET3_RS09525 or BATRDET3_RS06105) and (BATRDET3_RS09510 or BATRDET3_RS06090)

47. chromate transport out via proton antiport
   chromate [cytosol] + H+ [extracellular space] ⇌ chromate [extracellular space] + H+ [cytosol]
   Genes: BATRDET3_RS10035 or BATRDET3_RS10040

48. cytosine transport in via proton symport
   cytosine [extracellular space] + H+ [extracellular space] → cytosine [cytosol] + H+ [cytosol]
   Genes: (BATRDET3_RS11315 or WP_003326333.1) and unknown gene

49. Crotono-betaine ABC transport
   ATP [cytosol] + crotonobetaine [extracellular space] + H2O [cytosol] → ADP [cytosol] + crotonobetaine [cytosol] + H+ [cytosol] + phosphate [cytosol]
   Genes: unknown gene and BATRDET3_RS13855 and BATRDET3_RS13850

50. D-Alanine Transport via Proton Symport
   D-alanine [extracellular space] + H+ [extracellular space] ⇌ D-alanine [cytosol] + H+ [cytosol]
   Genes: (BATRDET3_RS08810 or BATRDET3_RS05955) or (unknown gene and (BATRDET3_RS05955 or BATRDET3_RS08810))

51. 2-dehydro-3-deoxy-D-gluconate transport via proton symport, reversible
   2-Dehydro-3-deoxy-D-gluconate [extracellular space] + H+ [extracellular space] ⇌ 2-Dehydro-3-deoxy-D-gluconate [cytosol] + H+ [cytosol]
   Genes: BATRDET3_RS00975

52. Dextrin uptake via ABC transporter
   ATP [cytosol] + Dextrin [extracellular space] + H2O [cytosol] → ADP [cytosol] + Dextrin [cytosol] + H+ [cytosol] + phosphate [cytosol]

53. Gemcitabine (2,2-difluorodeoxycytidine) Purine nucleoside ABC transporter
   ATP [cytosol] + Gemcitabine [extracellular space] + H2O [cytosol] → ADP [cytosol] + Gemcitabine [cytosol] + H+ [cytosol] + phosphate [cytosol]

54. 2,2-Difluorodeoxyuridine export
   2,2-Difluorodeoxyuridine [cytosol] → 2,2-Difluorodeoxyuridine [extracellular space]

55. Deoxyribose transport via ABC system
   ATP [cytosol] + 2-deoxy-D-ribose [extracellular space] + H2O [cytosol] → ADP [cytosol] + 2-deoxy-D-ribose [cytosol] + H+ [cytosol] + phosphate [cytosol]
   Genes: BATRDET3_RS05095 and BATRDET3_RS05085 and BATRDET3_RS05080 and BATRDET3_RS05090

56. d_Serine transport via proton symport
   H+ [extracellular space] + D-serine [extracellular space] ⇌ H+ [cytosol] + D-serine [cytosol]
   Genes: BATRDET3_RS05955 or BATRDET3_RS08810

57. ethanesulfonate transport via ABC system
   ATP [cytosol] + ethanesulfonate [extracellular space] + H2O [cytosol] → ADP [cytosol] + ethanesulfonate [cytosol] + H+ [cytosol] + phosphate [cytosol]
   Genes: BATRDET3_RS11990 and BATRDET3_RS11985 and BATRDET3_RS11995

58. iron (III) transport via ABC system, EC 3.6.3.30
   ATP [cytosol] + Fe3+ [extracellular space] + H2O [cytosol] → ADP [cytosol] + Fe3+ [cytosol] + H+ [cytosol] + phosphate [cytosol]

59. Ferrichrome transport via ABC module
   ATP [cytosol] + Ferrichrome [extracellular space] + H2O [cytosol] → ADP [cytosol] + Ferrichrome [cytosol] + H+ [cytosol] + phosphate [cytosol]
   Genes: (BATRDET3_RS07340 and unknown genes or (BATRDET3_RS19595 and (BATRDET3_RS19590 or BATRDET3_RS17950)) or (BATRDET3_RS17960 or BATRDET3_RS19600)

60. formate transport in via proton symport
   Formate [extracellular space] + H+ [extracellular space] ⇌ Formate [cytosol] + H+ [cytosol]
   Genes: BATRDET3_RS03305

61. D-fructose transport via PEP:Pyr PTS
   D-Fructose [extracellular space] + Phosphoenolpyruvate [cytosol] → D-Fructose 1-phosphate [cytosol] + Pyruvate [cytosol]
   Genes: BATRDET3_RS15915 and BATRDET3_RS15915 and BATRDET3_RS15915 and BATRDET3_RS16155 and unknown gene

62. galactarate transport in via proton symport
   D-Galactarate [extracellular space] + H+ [extracellular space] ⇌ D-Galactarate [cytosol] + H+ [cytosol]
   Genes: BATRDET3_RS14095

63. Galactitol transport via PEP:Pyr PTS
   galactitol [extracellular space] + Phosphoenolpyruvate [cytosol] → Galactitol 1-phosphate [cytosol] + Pyruvate [cytosol]
   Genes: unknown genes and BATRDET3_RS16155

64. Galactose Transport (Uniport)
   D-Galactose [extracellular space] ⇌ D-Galactose [cytosol]

65. D-Galactose Transport via Proton Symport
   D-Galactose [extracellular space] + 2 H+ [extracellular space] → D-Galactose [cytosol] + 2 H+ [cytosol]
   Genes: BATRDET3_RS05980

66. D-glucosamine transport via PEP:Pyr PTS
   D-Glucosamine [extracellular space] + Phosphoenolpyruvate [cytosol] → D-Glucosamine 6-phosphate [cytosol] + Pyruvate [cytosol]
   Genes: unknown gene and BATRDET3_RS16155

67. gbbtn[c] ABC transport
   ATP [cytosol] + gamma-butyrobetaine [extracellular space] + H2O [cytosol] → ADP [cytosol] + gamma-butyrobetaine [cytosol] + H+ [cytosol] + phosphate [cytosol]
   Genes: BATRDET3_RS13855 and BATRDET3_RS13850 and unknown gene

68. D-gluconate transport via proton symport, reversible
   D-gluconate [extracellular space] + H+ [extracellular space] ⇌ D-gluconate [cytosol] + H+ [cytosol]
   Genes: BATRDET3_RS08835

69. glucarate transport in via proton symport
   D-glucarate(2-) [extracellular space] + H+ [extracellular space] ⇌ D-glucarate(2-) [cytosol] + H+ [cytosol]
   Genes: BATRDET3_RS14095

70. D-glucose transport via ABC system, EC 3.6.3.17
   ATP [cytosol] + D-glucose [extracellular space] + H2O [cytosol] → ADP [cytosol] + D-glucose [cytosol] + H+ [cytosol] + phosphate [cytosol]
   Genes: BATRDET3_RS07690 or BATRDET3_RS09450

71. D-glucose transport via PEP:Pyr PTS
   D-glucose [extracellular space] + Phosphoenolpyruvate [cytosol] → D-Glucose 6-phosphate [cytosol] + Pyruvate [cytosol]
   Genes: ((BATRDET3_RS14160 or BATRDET3_RS16165) and (BATRDET3_RS14160 or BATRDET3_RS16165) and (BATRDET3_RS16165 or BATRDET3_RS14160 or BATRDET3_RS01040)) or (BATRDET3_RS16155 and unknown gene and (BATRDET3_RS16165 or BATRDET3_RS14160) and (BATRDET3_RS01040 or BATRDET3_RS16165 or BATRDET3_RS14160) and (BATRDET3_RS16165 or BATRDET3_RS14160)) or (BATRDET3_RS18540 and BATRDET3_RS18540)

72. D-glucose transport in via proton symport
   D-glucose [extracellular space] + H+ [extracellular space] → D-glucose [cytosol] + H+ [cytosol]
   Genes: BATRDET3_RS03570

73. Transport of L-Glutamine  via Sodium Symport, Reversible
   L-glutamine [extracellular space] + Sodium [extracellular space] → L-glutamine [cytosol] + Sodium [cytosol]
   Genes: BATRDET3_RS14125

74. L-glutamate transport via proton symport, reversible
   L-glutamate [extracellular space] + H+ [extracellular space] ⇌ L-glutamate [cytosol] + H+ [cytosol]
   Genes: BATRDET3_RS14165 or BATRDET3_RS18010

75. Glycyl-L-asparagine transport via ABC system
   ATP [cytosol] + Glycyl-L-asparagine [extracellular space] + H2O [cytosol] → ADP [cytosol] + Glycyl-L-asparagine [cytosol] + H+ [cytosol] + phosphate [cytosol]
   Genes: (BATRDET3_RS16650 or BATRDET3_RS17415 or BATRDET3_RS17465) or (BATRDET3_RS17425 or BATRDET3_RS17450 or BATRDET3_RS16680) or (BATRDET3_RS16675 or BATRDET3_RS17420) or (BATRDET3_RS17460 or BATRDET3_RS17435 or BATRDET3_RS16670)

76. Glycyl-L-aspartate transport via ABC system
   ATP [cytosol] + Glycyl-L-aspartate [extracellular space] + H2O [cytosol] → ADP [cytosol] + Glycyl-L-aspartate [cytosol] + H+ [cytosol] + phosphate [cytosol]
   Genes: (BATRDET3_RS16650 or BATRDET3_RS17415 or BATRDET3_RS17465) or (BATRDET3_RS17450 or BATRDET3_RS16680 or BATRDET3_RS17425) or (BATRDET3_RS16675 or BATRDET3_RS17420) or (BATRDET3_RS16670 or BATRDET3_RS17435 or BATRDET3_RS17460)

77. Glycine betaine transport via ABC system
   ATP [cytosol] + glycine betaine [extracellular space] + H2O [cytosol] → ADP [cytosol] + glycine betaine [cytosol] + H+ [cytosol] + phosphate [cytosol]
   Genes: (unknown gene and BATRDET3_RS13855 and BATRDET3_RS13850) or BATRDET3_RS11345 or BATRDET3_RS11350 or BATRDET3_RS13855

78. Glycine betaine transport via proton symport, reversible
   glycine betaine [extracellular space] + H+ [extracellular space] ⇌ glycine betaine [cytosol] + H+ [cytosol]
   Genes: BATRDET3_RS12575

79. glycerol-3-phosphate transport in via proton symport irreversible
   Glycerol 3-phosphate [extracellular space] + H+ [extracellular space] → Glycerol 3-phosphate [cytosol] + H+ [cytosol]
   Genes: WP_003327909.1 or BATRDET3_RS14300

80. Gly-Cys ABC transporter
   ATP [cytosol] + Gly-Cys [extracellular space] + H2O [cytosol] → ADP [cytosol] + Gly-Cys [cytosol] + H+ [cytosol] + phosphate [cytosol]
   Genes: (BATRDET3_RS17465 or BATRDET3_RS17415 or BATRDET3_RS16650) or (BATRDET3_RS16680 or BATRDET3_RS17450 or BATRDET3_RS17425) or (BATRDET3_RS16675 or BATRDET3_RS17420) or (BATRDET3_RS17460 or BATRDET3_RS17435 or BATRDET3_RS16670)

81. Glycerol Transport via Channel
   Glycerol [cytosol] ⇌ Glycerol [extracellular space]
   Genes: BATRDET3_RS11765

82. Glycyl-L-glutamine transport via ABC system
   ATP [cytosol] + Glycyl-L-glutamine [extracellular space] + H2O [cytosol] → ADP [cytosol] + Glycyl-L-glutamine [cytosol] + H+ [cytosol] + phosphate [cytosol]
   Genes: (BATRDET3_RS17465 or BATRDET3_RS17415 or BATRDET3_RS16650) or (BATRDET3_RS17425 or BATRDET3_RS16680 or BATRDET3_RS17450) or (BATRDET3_RS16675 or BATRDET3_RS17420) or (BATRDET3_RS17460 or BATRDET3_RS17435 or BATRDET3_RS16670)

83. Glycyl-L-glutamate transport via ABC system
   ATP [cytosol] + Glycyl-L-glutamate [extracellular space] + H2O [cytosol] → ADP [cytosol] + Glycyl-L-glutamate [cytosol] + H+ [cytosol] + phosphate [cytosol]
   Genes: (BATRDET3_RS17465 or BATRDET3_RS16650 or BATRDET3_RS17415) or (BATRDET3_RS17450 or BATRDET3_RS16680 or BATRDET3_RS17425) or (BATRDET3_RS16675 or BATRDET3_RS17420) or (BATRDET3_RS17435 or BATRDET3_RS17460 or BATRDET3_RS16670)

84. Transport of Glycylleucine by the Apical Pept1 Amino Acid Transporters
   Glycylleucine [extracellular space] + H+ [extracellular space] → Glycylleucine [cytosol] + H+ [cytosol]
   Genes: (BATRDET3_RS16650 or BATRDET3_RS17415 or BATRDET3_RS17465) or (BATRDET3_RS17425 or BATRDET3_RS16680 or BATRDET3_RS17450) or (BATRDET3_RS16675 or BATRDET3_RS17420) or (BATRDET3_RS17435 or BATRDET3_RS17460 or BATRDET3_RS16670)

85. Glycyl-L-methionine transport via ABC system
   ATP [cytosol] + Glycyl-L-methionine [extracellular space] + H2O [cytosol] → ADP [cytosol] + Glycyl-L-methionine [cytosol] + H+ [cytosol] + phosphate [cytosol]
   Genes: (BATRDET3_RS16650 or BATRDET3_RS17415 or BATRDET3_RS17465) or (BATRDET3_RS17450 or BATRDET3_RS16680 or BATRDET3_RS17425) or (BATRDET3_RS17420 or BATRDET3_RS16675) or (BATRDET3_RS16670 or BATRDET3_RS17460 or BATRDET3_RS17435)

86. Glycyl-L-phenylalanine transport via ABC system
   ATP [cytosol] + Glycylphenylalanine [extracellular space] + H2O [cytosol] → ADP [cytosol] + Glycylphenylalanine [cytosol] + H+ [cytosol] + phosphate [cytosol]
   Genes: (BATRDET3_RS17415 or BATRDET3_RS16650 or BATRDET3_RS17465) or (BATRDET3_RS17425 or BATRDET3_RS17450 or BATRDET3_RS16680) or (BATRDET3_RS17420 or BATRDET3_RS16675) or (BATRDET3_RS16670 or BATRDET3_RS17460 or BATRDET3_RS17435)

87. Glycyl-L-proline transport via ABC system
   ATP [cytosol] + Glycylproline [extracellular space] + H2O [cytosol] → ADP [cytosol] + Glycylproline [cytosol] + H+ [cytosol] + phosphate [cytosol]
   Genes: (BATRDET3_RS17465 or BATRDET3_RS17415 or BATRDET3_RS16650) or (BATRDET3_RS17450 or BATRDET3_RS16680 or BATRDET3_RS17425) or (BATRDET3_RS16675 or BATRDET3_RS17420) or (BATRDET3_RS16670 or BATRDET3_RS17435 or BATRDET3_RS17460)

88. Glycyl-L-tyrosine transport via ABC system
   ATP [cytosol] + Glycyl-L-tyrosine [extracellular space] + H2O [cytosol] → ADP [cytosol] + Glycyl-L-tyrosine [cytosol] + H+ [cytosol] + phosphate [cytosol]
   Genes: (BATRDET3_RS17415 or BATRDET3_RS16650 or BATRDET3_RS17465) or (BATRDET3_RS17450 or BATRDET3_RS16680 or BATRDET3_RS17425) or (BATRDET3_RS16675 or BATRDET3_RS17420) or (BATRDET3_RS16670 or BATRDET3_RS17460 or BATRDET3_RS17435)

Subsystem: Transport, extracellular